Alanine, aspartate and glutamate metabolism - Corynebacterium glutamicum ATCC 13032 (Bielefeld)
KEGG pathway cgb00250
Organism: Corynebacterium glutamicum ATCC 13032 (Bielefeld) (Prokaryotes > Bacteria > Actinomycetota > Corynebacterium)
The steps and any description are KEGG's general ones. This genome's genes are matched to them by orthology.
Class: Metabolism > Amino acid metabolism

GABA (gamma-Aminobutyrate) shunt (module M00027, partly present):
1) L-Glutamate => 4-Aminobutanoate. Reaction R00261. No gene is listed for this step.
2) 4-Aminobutanoate <=> Succinate semialdehyde. 4-Aminobutanoate + 2-Oxoglutarate <=> Succinate semialdehyde + L-Glutamate (R01648, EC 2.6.1.19). Catalysed by 4-aminobutyrate aminotransferase / (S)-3-amino-2-methylpropionate transaminase / 5-aminovalerate transaminase: gabT (cg0566).
3) Succinate semialdehyde => Succinate. Succinate semialdehyde + NAD+ + H2O <=> Succinate + NADH + H+ (R00713, EC 1.2.1.16). Catalysed by succinate-semialdehyde dehydrogenase / glutarate-semialdehyde dehydrogenase: gabD3 (cg0067), gabD2 (cg0567), gabD1 (cg3004). Alternatively: Succinate semialdehyde + NADP+ + H2O <=> Succinate + NADPH + H+ (R00714, EC 1.2.1.16, 1.2.1.79). Catalysed by succinate-semialdehyde dehydrogenase / glutarate-semialdehyde dehydrogenase: gabD3, gabD2, gabD1.

Further reactions:
* L-Glutamate <=> Ammonia + 2-Oxoglutarate. L-Glutamate + NADP+ + H2O <=> 2-Oxoglutarate + Ammonia + NADPH + H+ (R00248, EC 1.4.1.13, 1.4.1.4). Catalysed by glutamate dehydrogenase (NADP+): gdh (cg2280); glutamate synthase (NADPH) large chain: gltB (cg0229); glutamate synthase (NADPH) small chain: gltD (cg0230).
* L-Glutamine + 2-Oxoglutarate => L-Glutamate. 2 L-Glutamate + NADP+ <=> L-Glutamine + 2-Oxoglutarate + NADPH + H+ (R00114, EC 1.4.1.13). Catalysed by glutamate synthase (NADPH) large chain: gltB; glutamate synthase (NADPH) small chain: gltD.
* L-Glutamate => L-Glutamine. ATP + L-Glutamate + Ammonia <=> ADP + Orthophosphate + L-Glutamine (R00253, EC 6.3.1.2). Catalysed by glutamine synthetase: glnA (cg2429), glnA2 (cg2447).
* L-Glutamine => Ammonia + L-Glutamate. L-Glutamine + H2O <=> L-Glutamate + Ammonia (R00256, EC 3.5.1.2, 6.3.5.5). Catalysed by glutaminase: glsK (cg2728); carbamoyl-phosphate synthase large subunit: carB (cg1813); carbamoyl-phosphate synthase small subunit: carA (cg1814); phosphoribosylformylglycinamidine synthase subunit PurQ / glutaminase: purQ (cg2863).
* L-Glutamine => Carbamoyl phosphate. 2 ATP + L-Glutamine + HCO3- + H2O <=> 2 ADP + Orthophosphate + L-Glutamate + Carbamoyl phosphate (R00575, EC 6.3.5.5). Catalysed by carbamoyl-phosphate synthase large subunit: carB; carbamoyl-phosphate synthase small subunit: carA.
* L-Glutamine => D-Glucosamine 6-phosphate. L-Glutamine + D-Fructose 6-phosphate <=> L-Glutamate + D-Glucosamine 6-phosphate (R00768, EC 2.6.1.16). Catalysed by glutamine---fructose-6-phosphate transaminase (isomerizing): glmS (cg2492).
* L-Glutamine => 5-Phosphoribosylamine. 5-Phosphoribosylamine + Diphosphate + L-Glutamate <=> L-Glutamine + 5-Phospho-alpha-D-ribose 1-diphosphate + H2O (R01072, EC 2.4.2.14). Catalysed by amidophosphoribosyltransferase: purF (cg2857).
* (S)-1-Pyrroline-5-carboxylate <=> L-Glutamate. (S)-1-Pyrroline-5-carboxylate + NAD+ + 2 H2O <=> L-Glutamate + NADH + H+ (R00707, EC 1.2.1.88). Catalysed by RHH-type transcriptional regulator, proline utilization regulon repressor / proline dehydrogenase / delta 1-pyrroline-5-carboxylate dehydrogenase: putA (cg0129).
* (S)-1-Pyrroline-5-carboxylate <=> L-Glutamate. (S)-1-Pyrroline-5-carboxylate + NADP+ + 2 H2O <=> L-Glutamate + NADPH + H+ (R00708, EC 1.2.1.88). Catalysed by RHH-type transcriptional regulator, proline utilization regulon repressor / proline dehydrogenase / delta 1-pyrroline-5-carboxylate dehydrogenase: putA.
* L-Alanine <=> Pyruvate. L-Alanine + 2-Oxoglutarate <=> Pyruvate + L-Glutamate (R00258, EC 2.6.1.2). Catalysed by alanine-synthesizing transaminase: cg3149.
* L-Asparagine => L-Aspartate. L-Asparagine + H2O <=> L-Aspartate + Ammonia (R00485, EC 3.5.1.1). Catalysed by L-asparaginase: ansA (cg2352).
* L-Aspartate => Fumarate. L-Aspartate <=> Fumarate + Ammonia (R00490, EC 4.3.1.1). Catalysed by aspartate ammonia-lyase: aspA (cg1697).
* L-Aspartate <=> L-Asparagine. ATP + L-Aspartate + L-Glutamine + H2O <=> AMP + Diphosphate + L-Asparagine + L-Glutamate (R00578, EC 6.3.5.4). Catalysed by asparagine synthase (glutamine-hydrolysing): ltsA (cg2410).
* L-Aspartate => N6-(1,2-Dicarboxyethyl)-AMP. GTP + IMP + L-Aspartate <=> GDP + Orthophosphate + N6-(1,2-Dicarboxyethyl)-AMP (R01135, EC 6.3.4.4). Catalysed by adenylosuccinate synthase: purA (cg3063).
* N6-(1,2-Dicarboxyethyl)-AMP => Fumarate. N6-(1,2-Dicarboxyethyl)-AMP <=> Fumarate + AMP (R01083, EC 4.3.2.2). Catalysed by adenylosuccinate lyase: purB (cg2876).
* L-Aspartate => N-Carbamoyl-L-aspartate. Carbamoyl phosphate + L-Aspartate <=> Orthophosphate + N-Carbamoyl-L-aspartate (R01397, EC 2.1.3.2). Catalysed by aspartate carbamoyltransferase catalytic subunit: pyrB (cg1816).
* L-Aspartate => N-(L-Arginino)succinate. ATP + L-Citrulline + L-Aspartate <=> AMP + Diphosphate + N-(L-Arginino)succinate (R01954, EC 6.3.4.5). Catalysed by argininosuccinate synthase: argG (cg1586).
* N-(L-Arginino)succinate => Fumarate. N-(L-Arginino)succinate <=> Fumarate + L-Arginine (R01086, EC 4.3.2.1). Catalysed by argininosuccinate lyase: argH (cg1588).
